A KEGG organism pathway
Organism: Hemitrygon akajei (red stingray) (Eukaryotes > Animals > other Vertebrates > Cartilaginous fishes)
The steps and any description are KEGG's general ones. This genome's genes are matched to them by orthology.

## Reactions
* Pyridoxine phosphate => Pyridoxal phosphate. Pyridoxine phosphate + Oxygen <=> Hydrogen peroxide + Pyridoxal phosphate (R00278, EC 1.4.3.5). Catalysed by pyridoxamine 5'-phosphate oxidase: pnpo (140741534).
* Pyridoxal => Pyridoxal phosphate. ATP + Pyridoxal <=> ADP + Pyridoxal phosphate (R00174, EC 2.7.1.35). Catalysed by pyridoxine kinase: 140727454.
* Pyridoxal phosphate => Pyridoxal. Pyridoxal phosphate + H2O <=> Pyridoxal + Orthophosphate (R00173, EC 3.1.3.74). Catalysed by pyridoxal phosphatase: pdxp (140716983); pyridoxal phosphate phosphatase PHOSPHO2: phospho2 (140728481).
* Pyridoxine <=> Pyridoxal. Pyridoxine + Oxygen <=> Pyridoxal + Hydrogen peroxide (R01711, EC 1.4.3.5). Catalysed by pyridoxamine 5'-phosphate oxidase: pnpo.
* Pyridoxine => Pyridoxine phosphate. ATP + Pyridoxine <=> ADP + Pyridoxine phosphate (R01909, EC 2.7.1.35). Catalysed by pyridoxine kinase: 140727454.
* Pyridoxine phosphate => Pyridoxine. Pyridoxine + Orthophosphate <=> Pyridoxine phosphate + H2O (R01911, EC 3.1.3.74). Catalysed by pyridoxal phosphatase: pdxp; pyridoxal phosphate phosphatase PHOSPHO2: phospho2.
* Pyridoxamine phosphate => Pyridoxal phosphate. Pyridoxamine phosphate + H2O + Oxygen <=> Pyridoxal phosphate + Ammonia + Hydrogen peroxide (R00277, EC 1.4.3.5). Catalysed by pyridoxamine 5'-phosphate oxidase: pnpo.
* Pyridoxamine <=> Pyridoxal. Pyridoxamine + H2O + Oxygen <=> Pyridoxal + Ammonia + Hydrogen peroxide (R01710, EC 1.4.3.5). Catalysed by pyridoxamine 5'-phosphate oxidase: pnpo.
* Pyridoxamine => Pyridoxamine phosphate. ATP + Pyridoxamine <=> ADP + Pyridoxamine phosphate (R02493, EC 2.7.1.35). Catalysed by pyridoxine kinase: 140727454.
* Pyridoxamine phosphate => Pyridoxamine. Pyridoxamine + Orthophosphate <=> Pyridoxamine phosphate + H2O (R02494, EC 3.1.3.74). Catalysed by pyridoxal phosphatase: pdxp; pyridoxal phosphate phosphatase PHOSPHO2: phospho2.

This pathway is Vitamin B6 metabolism - Hemitrygon akajei (red stingray).
KEGG pathway haka00750
Class: Metabolism > Metabolism of cofactors and vitamins
